Pathway: Ribosome biogenesis in eukaryotes - Procambarus clarkii (red swamp crayfish) (part 2 of 2)
KEGG pathway pcla03008
Organism: Procambarus clarkii (red swamp crayfish) (Eukaryotes > Animals > other Arthropods > Crustaceans)
The steps and any description are KEGG's general ones. This genome's genes are matched to them by orthology.

## Genes
* 138361573: 5S ribosomal RNA [K01981]
* 138361574: 5S ribosomal RNA [K01981]
* 138361575: 5S ribosomal RNA [K01981]
* 138361576: 5S ribosomal RNA [K01981]
* 138361588: 5S ribosomal RNA [K01981]
* 138361589: 5S ribosomal RNA [K01981]
* 138361590: 5S ribosomal RNA [K01981]
* 138361591: 5S ribosomal RNA [K01981]
* 138361592: 5S ribosomal RNA [K01981]
* 138361593: 5S ribosomal RNA [K01981]
* 138361594: 5S ribosomal RNA [K01981]
* 138361595: 5S ribosomal RNA [K01981]
* 138361596: 5S ribosomal RNA [K01981]
* 138361597: 5S ribosomal RNA [K01981]
* 138361598: 5S ribosomal RNA [K01981]
* 138361599: 5S ribosomal RNA [K01981]
* 138361600: 5S ribosomal RNA [K01981]
* 138361601: 5S ribosomal RNA [K01981]
* 138361602: 5S ribosomal RNA [K01981]
* 138361603: 5S ribosomal RNA [K01981]
* 138361607: 5S ribosomal RNA [K01981]
* 138361608: 5S ribosomal RNA [K01981]
* 138361609: 5S ribosomal RNA [K01981]
* 138361610: 5S ribosomal RNA [K01981]
* 138361611: 5S ribosomal RNA [K01981]
* 138361612: 5S ribosomal RNA [K01981]
* 138361614: 5S ribosomal RNA [K01981]
* 138361615: 5S ribosomal RNA [K01981]
* 138361616: 5S ribosomal RNA [K01981]
* 138361617: 5S ribosomal RNA [K01981]
* 138361640: 5S ribosomal RNA [K01981]
* 138361641: 5S ribosomal RNA [K01981]
* 138361642: 5S ribosomal RNA [K01981]
* 138361643: 5S ribosomal RNA [K01981]
* 138361644: 5S ribosomal RNA [K01981]
* 138361645: 5S ribosomal RNA [K01981]
* 138361646: 5S ribosomal RNA [K01981]
* 138361647: 5S ribosomal RNA [K01981]
* 138361649: 5S ribosomal RNA [K01981]
* 138361650: 5S ribosomal RNA [K01981]
* 138361660: 5S ribosomal RNA [K01981]
* 138361679: 5S ribosomal RNA [K01981]
* 138361680: 5S ribosomal RNA [K01981]
* 138361681: 5S ribosomal RNA [K01981]
* 138361682: 5S ribosomal RNA [K01981]
* 138361683: 5S ribosomal RNA [K01981]
* 138361684: 5S ribosomal RNA [K01981]
* 138361685: 5S ribosomal RNA [K01981]
* 138361686: 5S ribosomal RNA [K01981]
* 138361687: 5S ribosomal RNA [K01981]
* 138361688: 5S ribosomal RNA [K01981]
* 138361689: 5S ribosomal RNA [K01981]
* 138361696: 5S ribosomal RNA [K01981]
* 138361697: 5S ribosomal RNA [K01981]
* 138361698: 5S ribosomal RNA [K01981]
* 138361699: 5S ribosomal RNA [K01981]
* 138361700: 5S ribosomal RNA [K01981]
* 138361701: 5S ribosomal RNA [K01981]
* 138361702: 5S ribosomal RNA [K01981]
* 138361703: 5S ribosomal RNA [K01981]
* 138361704: 5S ribosomal RNA [K01981]
* 138361705: 5S ribosomal RNA [K01981]
* 138361706: 5S ribosomal RNA [K01981]
* 138361707: 5S ribosomal RNA [K01981]
* 138361713: 5S ribosomal RNA [K01981]
* 138361714: 5S ribosomal RNA [K01981]
* 138361715: 5S ribosomal RNA [K01981]
* 138361716: 5S ribosomal RNA [K01981]
* 138361717: 5S ribosomal RNA [K01981]
* 138361718: 5S ribosomal RNA [K01981]
* 138361719: 5S ribosomal RNA [K01981]
* 138361720: 5S ribosomal RNA [K01981]
* 138361721: 5S ribosomal RNA [K01981]
* 138361722: 5S ribosomal RNA [K01981]
* 138361723: 5S ribosomal RNA [K01981]
* 138361724: 5S ribosomal RNA [K01981]
* 138361732: 5S ribosomal RNA [K01981]
* 138361733: 5S ribosomal RNA [K01981]
* 138361734: 5S ribosomal RNA [K01981]
* 138361735: 5S ribosomal RNA [K01981]
* 138361736: 5S ribosomal RNA [K01981]
* 138361737: 5S ribosomal RNA [K01981]
* 138361738: 5S ribosomal RNA [K01981]
* 138361739: 5S ribosomal RNA [K01981]
* 138361740: 5S ribosomal RNA [K01981]
* 138361741: 5S ribosomal RNA [K01981]
* 138361743: 5S ribosomal RNA [K01981]
* 138361744: 5S ribosomal RNA [K01981]
* 138361745: 5S ribosomal RNA [K01981]
* 138361746: 5S ribosomal RNA [K01981]
* 138361747: 5S ribosomal RNA [K01981]
* 138361748: 5S ribosomal RNA [K01981]
* 138361755: 5S ribosomal RNA [K01981]
* 138361756: 5S ribosomal RNA [K01981]
* 138361757: 5S ribosomal RNA [K01981]
* 138361758: 5S ribosomal RNA [K01981]
* 138361762: 5S ribosomal RNA [K01981]
* 138361763: 5S ribosomal RNA [K01981]
* 138361764: 5S ribosomal RNA [K01981]
* 138361765: 5S ribosomal RNA [K01981]
* 138361766: 5S ribosomal RNA [K01981]
* 138361767: 5S ribosomal RNA [K01981]
* 138361769: 5S ribosomal RNA [K01981]
* 138361770: 5S ribosomal RNA [K01981]
* 138361771: 5S ribosomal RNA [K01981]
* 138361772: 5S ribosomal RNA [K01981]
* 138361776: 5S ribosomal RNA [K01981]
* 138361777: 5S ribosomal RNA [K01981]
* 138361778: 5S ribosomal RNA [K01981]
* 138361779: 5S ribosomal RNA [K01981]
* 138361782: 5S ribosomal RNA [K01981]
* 138361783: 5S ribosomal RNA [K01981]
* 138361784: 5S ribosomal RNA [K01981]
* 138361785: 5S ribosomal RNA [K01981]
* 138361803: 5S ribosomal RNA [K01981]
* 138361804: 5S ribosomal RNA [K01981]
* 138361805: 5S ribosomal RNA [K01981]
* 138361808: 5S ribosomal RNA [K01981]
* 138361809: 5S ribosomal RNA [K01981]
* 138361810: 5S ribosomal RNA [K01981]
* 138361811: 5S ribosomal RNA [K01981]
* 138361814: 5S ribosomal RNA [K01981]
* 138361815: 5S ribosomal RNA [K01981]
* 138361816: 5S ribosomal RNA [K01981]
* 138361817: 5S ribosomal RNA [K01981]
* 138361818: 5S ribosomal RNA [K01981]
* 138361819: 5S ribosomal RNA [K01981]
* 138361820: 5S ribosomal RNA [K01981]
* 138361821: 5S ribosomal RNA [K01981]
* 138361823: 5S ribosomal RNA [K01981]
* 138361824: 5S ribosomal RNA [K01981]
* 138361825: 5S ribosomal RNA [K01981]
* 138361826: 5S ribosomal RNA [K01981]
* 138361827: 5S ribosomal RNA [K01981]
* 138361829: 5S ribosomal RNA [K01981]
* 138361830: 5S ribosomal RNA [K01981]
* 138361834: 5S ribosomal RNA [K01981]
* 138361835: 5S ribosomal RNA [K01981]
* 138361836: 5S ribosomal RNA [K01981]
* 138361837: 5S ribosomal RNA [K01981]
* 138361838: 5S ribosomal RNA [K01981]
* 138361840: 5S ribosomal RNA [K01981]
* 138361841: 5S ribosomal RNA [K01981]
* 138361842: 5S ribosomal RNA [K01981]
* 138361843: 5S ribosomal RNA [K01981]
* 138361844: 5S ribosomal RNA [K01981]
* 138361845: 5S ribosomal RNA [K01981]
* 138361846: 5S ribosomal RNA [K01981]
* 138361847: 5S ribosomal RNA [K01981]
* 138361854: 5S ribosomal RNA [K01981]
* 138361855: 5S ribosomal RNA [K01981]
* 138361856: 5S ribosomal RNA [K01981]
* 138361857: 5S ribosomal RNA [K01981]
* 138361858: 5S ribosomal RNA [K01981]
* 138361859: 5S ribosomal RNA [K01981]
* 138361860: 5S ribosomal RNA [K01981]
* 138361862: 5S ribosomal RNA [K01981]
* 138361863: 5S ribosomal RNA [K01981]
* 138361864: 5S ribosomal RNA [K01981]
* 138361865: 5S ribosomal RNA [K01981]
* 138361866: 5S ribosomal RNA [K01981]
* 138361867: 5S ribosomal RNA [K01981]
* 138361868: 5S ribosomal RNA [K01981]
* 138361869: 5S ribosomal RNA [K01981]
* 138361873: 5S ribosomal RNA [K01981]
* 138361874: 5S ribosomal RNA [K01981]
* 138361875: 5S ribosomal RNA [K01981]
* 138361876: 5S ribosomal RNA [K01981]
* 138361877: 5S ribosomal RNA [K01981]
* 138361878: 5S ribosomal RNA [K01981]
* 138361879: 5S ribosomal RNA [K01981]
* 138361880: 5S ribosomal RNA [K01981]
* 138361881: 5S ribosomal RNA [K01981]
* 138361882: 5S ribosomal RNA [K01981]
* 138361883: 5S ribosomal RNA [K01981]
* 138361884: 5S ribosomal RNA [K01981]
* 138361885: 5S ribosomal RNA [K01981]
* 138361890: 5S ribosomal RNA [K01981]
* 138361891: 5S ribosomal RNA [K01981]
* 138361892: 5S ribosomal RNA [K01981]
* 138361893: 5S ribosomal RNA [K01981]
* 138361894: 5S ribosomal RNA [K01981]
* 138361895: 5S ribosomal RNA [K01981]
* 138361896: 5S ribosomal RNA [K01981]
* 138361901: 5S ribosomal RNA [K01981]
* 138361902: 5S ribosomal RNA [K01981]
* 138361903: 5S ribosomal RNA [K01981]
* 138361904: 5S ribosomal RNA [K01981]
* 138361905: 5S ribosomal RNA [K01981]
* 138361906: 5S ribosomal RNA [K01981]
* 138361907: 5S ribosomal RNA [K01981]
* 138361908: 5S ribosomal RNA [K01981]
* 138361909: 5S ribosomal RNA [K01981]
* 138361910: 5S ribosomal RNA [K01981]
* 138361911: 5S ribosomal RNA [K01981]
* 138361912: 5S ribosomal RNA [K01981]
* 138361915: 5S ribosomal RNA [K01981]
* 138361916: 5S ribosomal RNA [K01981]
* 138361917: 5S ribosomal RNA [K01981]
* 138361918: 5S ribosomal RNA [K01981]
* 138361919: 5S ribosomal RNA [K01981]
* 138361920: 5S ribosomal RNA [K01981]
* 138361992: 5S ribosomal RNA [K01981]
* 138361993: 5S ribosomal RNA [K01981]
* 138361994: 5S ribosomal RNA [K01981]
* 138361995: 5S ribosomal RNA [K01981]
* 138361996: 5S ribosomal RNA [K01981]
* 138361997: 5S ribosomal RNA [K01981]
* 138361999: 5S ribosomal RNA [K01981]
* 138362000: 5S ribosomal RNA [K01981]
* 138362001: 5S ribosomal RNA [K01981]
* 138362002: 5S ribosomal RNA [K01981]
* 138362003: 5S ribosomal RNA [K01981]
* 138362004: 5S ribosomal RNA [K01981]
* 138362005: 5S ribosomal RNA [K01981]
* 138362013: 5S ribosomal RNA [K01981]
* 138362014: 5S ribosomal RNA [K01981]
* 138362015: 5S ribosomal RNA [K01981]
* 138362016: 5S ribosomal RNA [K01981]
* 138362017: 5S ribosomal RNA [K01981]
* 138362018: 5S ribosomal RNA [K01981]
* 138362027: 5S ribosomal RNA [K01981]
* 138362028: 5S ribosomal RNA [K01981]
* 138362029: 5S ribosomal RNA [K01981]
* 138362030: 5S ribosomal RNA [K01981]
* 138362031: 5S ribosomal RNA [K01981]
* 138362032: 5S ribosomal RNA [K01981]
* 138362033: 5S ribosomal RNA [K01981]
* 138362035: 5S ribosomal RNA [K01981]
* 138362036: 5S ribosomal RNA [K01981]
* 138362038: 5S ribosomal RNA [K01981]
* 138362039: 5S ribosomal RNA [K01981]
* 138362040: 5S ribosomal RNA [K01981]
* 138362041: 5S ribosomal RNA [K01981]
* 138362042: 5S ribosomal RNA [K01981]
* 138362043: 5S ribosomal RNA [K01981]
* 138362057: 5S ribosomal RNA [K01981]
* 138362058: 5S ribosomal RNA [K01981]
* 138362059: 5S ribosomal RNA [K01981]
* 138362060: 5S ribosomal RNA [K01981]
* 138362061: 5S ribosomal RNA [K01981]
* 138362089: 5S ribosomal RNA [K01981]
* 138362090: 5S ribosomal RNA [K01981]
* 138362091: 5S ribosomal RNA [K01981]
* 138362098: 5S ribosomal RNA [K01981]
* 138362099: 5S ribosomal RNA [K01981]
* 138362100: 5S ribosomal RNA [K01981]
* 138362101: 5S ribosomal RNA [K01981]
* 138362104: 5S ribosomal RNA [K01981]
* 138362105: 5S ribosomal RNA [K01981]
* 138362106: 5S ribosomal RNA [K01981]
* 138362107: 5S ribosomal RNA [K01981]
* 138362108: 5S ribosomal RNA [K01981]
* 138362109: 5S ribosomal RNA [K01981]
* 138362123: 5S ribosomal RNA [K01981]
* 138362124: 5S ribosomal RNA [K01981]
* 138362126: 5S ribosomal RNA [K01981]
* 138362127: 5S ribosomal RNA [K01981]
* 138362128: 5S ribosomal RNA [K01981]
* 138362130: 5S ribosomal RNA [K01981]
* 138362131: 5S ribosomal RNA [K01981]
* 138362132: 5S ribosomal RNA [K01981]
* 138362133: 5S ribosomal RNA [K01981]
* 138362137: 5S ribosomal RNA [K01981]
* 138362138: 5S ribosomal RNA [K01981]
* 138362140: 5S ribosomal RNA [K01981]
* 138362142: 5S ribosomal RNA [K01981]
* 138362143: 5S ribosomal RNA [K01981]
* 138362144: 5S ribosomal RNA [K01981]
* 138362145: 5S ribosomal RNA [K01981]
* 138362146: 5S ribosomal RNA [K01981]
* 138362147: 5S ribosomal RNA [K01981]
* 138362148: 5S ribosomal RNA [K01981]
* 138362149: 5S ribosomal RNA [K01981]
* 138362150: 5S ribosomal RNA [K01981]
* 138362151: 5S ribosomal RNA [K01981]
* 138362153: 5S ribosomal RNA [K01981]
* 138362154: 5S ribosomal RNA [K01981]
* 138362155: 5S ribosomal RNA [K01981]
* 138362162: 5S ribosomal RNA [K01981]
* 138362163: 5S ribosomal RNA [K01981]
* 138362167: 5S ribosomal RNA [K01981]
* 138362168: 5S ribosomal RNA [K01981]
* 138362169: 5S ribosomal RNA [K01981]
* 138362172: 5S ribosomal RNA [K01981]
* 138362173: 5S ribosomal RNA [K01981]
* 138362174: 5S ribosomal RNA [K01981]
* 138362195: 5S ribosomal RNA [K01981]
* 138362196: 5S ribosomal RNA [K01981]
* 138362197: 5S ribosomal RNA [K01981]
* 138362198: 5S ribosomal RNA [K01981]
* 138362199: 5S ribosomal RNA [K01981]
* 138362202: 5S ribosomal RNA [K01981]
* 138362203: 5S ribosomal RNA [K01981]
* 138362204: 5S ribosomal RNA [K01981]
* 138362205: 5S ribosomal RNA [K01981]
* 138362206: 5S ribosomal RNA [K01981]
* 138362207: 5S ribosomal RNA [K01981]
* 138362208: 5S ribosomal RNA [K01981]
* 138362210: 5S ribosomal RNA [K01981]
* 138362212: 5S ribosomal RNA [K01981]
* 138362213: 5S ribosomal RNA [K01981]
* 138362214: 5S ribosomal RNA [K01981]
* 138362220: 5S ribosomal RNA [K01981]
* 138362221: 5S ribosomal RNA [K01981]
* 138362222: 5S ribosomal RNA [K01981]
* 138362223: 5S ribosomal RNA [K01981]
* 138362224: 5S ribosomal RNA [K01981]
* 138362225: 5S ribosomal RNA [K01981]
* 138362226: 5S ribosomal RNA [K01981]
* 138362228: 5S ribosomal RNA [K01981]
* 138362230: 5S ribosomal RNA [K01981]
* 138362231: 5S ribosomal RNA [K01981]
* 138362232: 5S ribosomal RNA [K01981]
* 138362233: 5S ribosomal RNA [K01981]
* 138362234: 5S ribosomal RNA [K01981]
* 138362235: 5S ribosomal RNA [K01981]
* 138362236: 5S ribosomal RNA [K01981]
* 138362237: 5S ribosomal RNA [K01981]
* 138362240: 5S ribosomal RNA [K01981]
* 138362241: 5S ribosomal RNA [K01981]
* 138362243: 5S ribosomal RNA [K01981]
* 138362244: 5S ribosomal RNA [K01981]
* 138362245: 5S ribosomal RNA [K01981]
* 138362292: 5S ribosomal RNA [K01981]
* 138362293: 5S ribosomal RNA [K01981]
* 138362295: 5S ribosomal RNA [K01981]
* 138362296: 5S ribosomal RNA [K01981]
* 138362297: 5S ribosomal RNA [K01981]
* 138362298: 5S ribosomal RNA [K01981]
* 138362299: 5S ribosomal RNA [K01981]
* 138362300: 5S ribosomal RNA [K01981]
* 138362302: 5S ribosomal RNA [K01981]
* 138362303: 5S ribosomal RNA [K01981]
* 138362304: 5S ribosomal RNA [K01981]
* 138362305: 5S ribosomal RNA [K01981]
* 138362334: 5S ribosomal RNA [K01981]
* 138362335: 5S ribosomal RNA [K01981]
* 138362336: 5S ribosomal RNA [K01981]
* 138362344: 5S ribosomal RNA [K01981]
* 138362345: 5S ribosomal RNA [K01981]
* 138362346: 5S ribosomal RNA [K01981]
* 138362347: 5S ribosomal RNA [K01981]
* 138362358: 5S ribosomal RNA [K01981]
* 138362359: 5S ribosomal RNA [K01981]
* 138362361: 5S ribosomal RNA [K01981]
* 138362371: 5S ribosomal RNA [K01981]
* 138362372: 5S ribosomal RNA [K01981]
* 138362373: 5S ribosomal RNA [K01981]
* 138362375: 5S ribosomal RNA [K01981]
* 138362376: 5S ribosomal RNA [K01981]
* 138362377: 5S ribosomal RNA [K01981]
* 138362382: 5S ribosomal RNA [K01981]
* 138362399: 5S ribosomal RNA [K01981]
* 138362400: 5S ribosomal RNA [K01981]
* 138362415: 5S ribosomal RNA [K01981]
* 138362416: 5S ribosomal RNA [K01981]
* 138362417: 5S ribosomal RNA [K01981]
* 138362418: 5S ribosomal RNA [K01981]
* 138362419: 5S ribosomal RNA [K01981]
* 138362420: 5S ribosomal RNA [K01981]
* 138362433: 5S ribosomal RNA [K01981]
* 138362434: 5S ribosomal RNA [K01981]
* 138362435: 5S ribosomal RNA [K01981]
* 138362438: 5S ribosomal RNA [K01981]
* 138362439: 5S ribosomal RNA [K01981]
* 138362440: 5S ribosomal RNA [K01981]
* 138362441: 5S ribosomal RNA [K01981]
* 138362442: 5S ribosomal RNA [K01981]
* 138362443: 5S ribosomal RNA [K01981]
* 138362444: 5S ribosomal RNA [K01981]
* 138362446: 5S ribosomal RNA [K01981]
* 138362447: 5S ribosomal RNA [K01981]
* 138362448: 5S ribosomal RNA [K01981]
* 138362449: 5S ribosomal RNA [K01981]
* 138362450: 5S ribosomal RNA [K01981]
* 138362451: 5S ribosomal RNA [K01981]
* 138362452: 5S ribosomal RNA [K01981]
* 138362453: 5S ribosomal RNA [K01981]
* 138362475: 5S ribosomal RNA [K01981]
* 138362476: 5S ribosomal RNA [K01981]
* 138362477: 5S ribosomal RNA [K01981]
* 138362478: 5S ribosomal RNA [K01981]
* 138362479: 5S ribosomal RNA [K01981]
* 138362488: 5S ribosomal RNA [K01981]
* 138362489: 5S ribosomal RNA [K01981]
* 138362491: 5S ribosomal RNA [K01981]
* 138362492: 5S ribosomal RNA [K01981]
* 138362501: 5S ribosomal RNA [K01981]
* 138362502: 5S ribosomal RNA [K01981]
* 138362524: 5S ribosomal RNA [K01981]
* 138362525: 5S ribosomal RNA [K01981]
* 138362527: 5S ribosomal RNA [K01981]
* 138362528: 5S ribosomal RNA [K01981]
* 138362532: 5S ribosomal RNA [K01981]
* 138362570: 5S ribosomal RNA [K01981]
* 138362571: 5S ribosomal RNA [K01981]
* 138362582: 5S ribosomal RNA [K01981]
* 138362583: 5S ribosomal RNA [K01981]
* 138362584: 5S ribosomal RNA [K01981]
* 138362585: 5S ribosomal RNA [K01981]
* 138362586: 5S ribosomal RNA [K01981]
* 138362598: 5S ribosomal RNA [K01981]
* 138362599: 5S ribosomal RNA [K01981]
* 138362600: 5S ribosomal RNA [K01981]
* 138362601: 5S ribosomal RNA [K01981]
* 138362602: 5S ribosomal RNA [K01981]
* 138362603: 5S ribosomal RNA [K01981]
* 138362604: 5S ribosomal RNA [K01981]
* 138362612: 5S ribosomal RNA [K01981]
* 138362613: 5S ribosomal RNA [K01981]
* 138362614: 5S ribosomal RNA [K01981]
* 138362615: 5S ribosomal RNA [K01981]
* 138362616: 5S ribosomal RNA [K01981]
* 138362617: 5S ribosomal RNA [K01981]
* 138362618: 5S ribosomal RNA [K01981]
* 138362619: 5S ribosomal RNA [K01981]
* 138362631: 5S ribosomal RNA [K01981]
* 138362632: 5S ribosomal RNA [K01981]
* 138362636: 5S ribosomal RNA [K01981]
* 138362651: 5S ribosomal RNA [K01981]
* 138362653: 5S ribosomal RNA [K01981]
* 138362654: 5S ribosomal RNA [K01981]
* 138362655: 5S ribosomal RNA [K01981]
* 138362656: 5S ribosomal RNA [K01981]
* 138362661: 5S ribosomal RNA [K01981]
* 138362662: 5S ribosomal RNA [K01981]
* 138362670: 5S ribosomal RNA [K01981]
* 138362671: 5S ribosomal RNA [K01981]
* 138362672: 5S ribosomal RNA [K01981]
* 138362678: 5S ribosomal RNA [K01981]
* 138362976: 5S ribosomal RNA [K01981]
* 138362978: 5S ribosomal RNA [K01981]
* 138363380: 5S ribosomal RNA [K01981]
* 138363825: 5S ribosomal RNA [K01981]
* 138363826: 5S ribosomal RNA [K01981]
* 138363828: 5S ribosomal RNA [K01981]
* 138363837: 5S ribosomal RNA [K01981]
* 138363840: 5S ribosomal RNA [K01981]
* 138363841: 5S ribosomal RNA [K01981]
* 138363883: 5S ribosomal RNA [K01981]
* 138363941: 5S ribosomal RNA [K01981]
* 138364214: 5S ribosomal RNA [K01981]
* 138364215: 5S ribosomal RNA [K01981]
* 138364219: 5S ribosomal RNA [K01981]
* 138364561: 5S ribosomal RNA [K01981]
* 138364563: 5S ribosomal RNA [K01981]
* 138364825: 5S ribosomal RNA [K01981]
* 138364832: 5S ribosomal RNA [K01981]
* 138365156: 5S ribosomal RNA [K01981]
* 138365466: 5S ribosomal RNA [K01981]
* 138365467: 5S ribosomal RNA [K01981]
* 138365468: 5S ribosomal RNA [K01981]
* 138365469: 5S ribosomal RNA [K01981]
* 138365470: 5S ribosomal RNA [K01981]
* 138365471: 5S ribosomal RNA [K01981]
* 138365472: 5S ribosomal RNA [K01981]
* 138365473: 5S ribosomal RNA [K01981]
* 138365474: 5S ribosomal RNA [K01981]
* 138365475: 5S ribosomal RNA [K01981]
* 138365476: 5S ribosomal RNA [K01981]
* 138365477: 5S ribosomal RNA [K01981]
* 138365478: 5S ribosomal RNA [K01981]
* 138365479: 5S ribosomal RNA [K01981]
* 138365480: 5S ribosomal RNA [K01981]
* 138365481: 5S ribosomal RNA [K01981]
* 138365483: 5S ribosomal RNA [K01981]
* 138365484: 5S ribosomal RNA [K01981]
* 138365485: 5S ribosomal RNA [K01981]
* 138365765: 5S ribosomal RNA [K01981]
* 138365766: 5S ribosomal RNA [K01981]
* 138365769: 5S ribosomal RNA [K01981]
* 138365770: 5S ribosomal RNA [K01981]
* 138365771: 5S ribosomal RNA [K01981]
* 138365772: 5S ribosomal RNA [K01981]
* 138366147: 5S ribosomal RNA [K01981]
* 138366148: 5S ribosomal RNA [K01981]
* 138366578: 5S ribosomal RNA [K01981]
* 138366582: 5S ribosomal RNA [K01981]
* 138366585: 5S ribosomal RNA [K01981]
* 138367325: 5S ribosomal RNA [K01981]
* 138367328: 5S ribosomal RNA [K01981]
* 138367329: 5S ribosomal RNA [K01981]
* 138367330: 5S ribosomal RNA [K01981]
* 138367357: 5S ribosomal RNA [K01981]
* 138367371: 5S ribosomal RNA [K01981]
* 138367373: 5S ribosomal RNA [K01981]
* 138367378: 5S ribosomal RNA [K01981]
* 138367380: 5S ribosomal RNA [K01981]
* 138367924: 5S ribosomal RNA [K01981]
* 138367926: 5S ribosomal RNA [K01981]
* 138368287: 5S ribosomal RNA [K01981]
* 138368288: 5S ribosomal RNA [K01981]
* 138368290: 5S ribosomal RNA [K01981]
* 138368292: 5S ribosomal RNA [K01981]
* 138368293: 5S ribosomal RNA [K01981]
* 138368294: 5S ribosomal RNA [K01981]
* 138368673: 5S ribosomal RNA [K01981]
* 138369059: 5S ribosomal RNA [K01981]
* 138369541: 5S ribosomal RNA [K01981]
* 138369542: 5S ribosomal RNA [K01981]
* 138369823: 5S ribosomal RNA [K01981]
* 138370363: 5S ribosomal RNA [K01981]
* 138370652: 5S ribosomal RNA [K01981]
* 138370653: 5S ribosomal RNA [K01981]
* 138370898: 5S ribosomal RNA [K01981]
* 138371126: 5S ribosomal RNA [K01981]
* 138371470: 5S ribosomal RNA [K01981]
* 138371471: 5S ribosomal RNA [K01981]
* 138371472: 5S ribosomal RNA [K01981]
* 138371474: 5S ribosomal RNA [K01981]
* 138371803: 5S ribosomal RNA [K01981]
* 138371804: 5S ribosomal RNA [K01981]
* 138371805: 5S ribosomal RNA [K01981]
* 138372131: 5S ribosomal RNA [K01981]
* 138372438: 5S ribosomal RNA [K01981]
* 138372439: 5S ribosomal RNA [K01981]
* 138372440: 5S ribosomal RNA [K01981]
* 138372441: 5S ribosomal RNA [K01981]
* 138372780: 5S ribosomal RNA [K01981]
* 138373014: 5S ribosomal RNA [K01981]
* 138373622: 5S ribosomal RNA [K01981]
* 138373624: 5S ribosomal RNA [K01981]
* 138373625: 5S ribosomal RNA [K01981]
* 138352804: large subunit ribosomal RNA [K01982]
* 138352813: large subunit ribosomal RNA [K01982]
* 138354619: large subunit ribosomal RNA [K01982]
* 138354620: large subunit ribosomal RNA [K01982]
* 138356703: large subunit ribosomal RNA [K01982]
* 138360467: large subunit ribosomal RNA [K01982]
* 138360560: large subunit ribosomal RNA [K01982]
* 138360561: large subunit ribosomal RNA [K01982]
* 138360562: large subunit ribosomal RNA [K01982]
* 138360748: large subunit ribosomal RNA [K01982]
* 138361119: large subunit ribosomal RNA [K01982]
* 138361135: large subunit ribosomal RNA [K01982]
* 138361187: large subunit ribosomal RNA [K01982]
* 138361384: large subunit ribosomal RNA [K01982]
* 138361414: large subunit ribosomal RNA [K01982]
* 138362219: large subunit ribosomal RNA [K01982]
* 138362278: large subunit ribosomal RNA [K01982]
* 138362308: large subunit ribosomal RNA [K01982]
* 138362309: large subunit ribosomal RNA [K01982]
* 138362342: large subunit ribosomal RNA [K01982]
* 138362354: large subunit ribosomal RNA [K01982]
* 138362367: large subunit ribosomal RNA [K01982]
* 138362398: large subunit ribosomal RNA [K01982]
* 138362407: large subunit ribosomal RNA [K01982]
* 138362414: large subunit ribosomal RNA [K01982]
* 138362496: large subunit ribosomal RNA [K01982]
* 138362499: large subunit ribosomal RNA [K01982]
* 138362513: large subunit ribosomal RNA [K01982]
* 138362560: large subunit ribosomal RNA [K01982]
* 138362588: large subunit ribosomal RNA [K01982]
* 138362608: large subunit ribosomal RNA [K01982]
* 138362611: large subunit ribosomal RNA [K01982]
* 138362639: large subunit ribosomal RNA [K01982]
* 138362666: large subunit ribosomal RNA [K01982]
* 138364218: large subunit ribosomal RNA [K01982]
* 138365168: large subunit ribosomal RNA [K01982]
* 138365169: large subunit ribosomal RNA [K01982]
* 138365170: large subunit ribosomal RNA [K01982]
* 138366583: large subunit ribosomal RNA [K01982]
* 138366584: large subunit ribosomal RNA [K01982]
* 138370367: large subunit ribosomal RNA [K01982]
* CkIIalpha (123744928): casein kinase II subunit alpha isoform X1 [K03097; EC 2.7.11.1]
* CkIIbeta (123766501): casein kinase II subunit beta [K03115]
* eIF6 (123754284): translation initiation factor 6 [K03264]
* Pop5 (123771138): ribonuclease P/MRP protein subunit POP5 [K03537; EC 3.1.26.5]
* Rpp30 (123757852): ribonuclease P/MRP protein subunit RPP1 [K03539; EC 3.1.26.5]
* drosha (123758849): ribonuclease III [K03685; EC 3.1.26.3]
* Non1 (123760318): nucleolar GTP-binding protein [K06943]
* RIOK1 (123767962): serine/threonine-protein kinase RIO1-like [K07178; EC 2.7.11.1]
* 123770824: serine/threonine-protein kinase rio2-like [K07179; EC 2.7.11.1]
* Nmd3 (123749969): 60S ribosomal export protein NMD3 [K07562]
* Ran (123768219): GTP-binding nuclear protein Ran [K07936]
* 123773475: GTP-binding nuclear protein Ran [K07936]
* Rtc1 (123771319): RNA 3'-terminal phosphate cyclase-like protein [K11108]
* Gar1 (123745310): H/ACA ribonucleoprotein complex subunit 1 [K11128]
* 123757621: H/ACA ribonucleoprotein complex subunit 2-like protein [K11129]
* 138366202: H/ACA ribonucleoprotein complex subunit 2-like protein [K11129]
* Nop10 (123763308): H/ACA ribonucleoprotein complex subunit 3 [K11130]
* Nop60B (123769851): H/ACA ribonucleoprotein complex subunit 4 [K11131; EC 5.4.99.-]
* 123746357: RNA-binding protein NOB1 [K11883]
* pcm (123769866): 5'-3' exoribonuclease 1 [K12618; EC 3.1.13.-]
* Rat1 (123747068): 5'-3' exoribonuclease 2 [K12619; EC 3.1.13.-]
* 123764312: H/ACA ribonucleoprotein complex subunit 2-like [K12845]
* 123764313: NHP2-like protein 1 [K12845]
* 138358267: H/ACA ribonucleoprotein complex subunit 2-like [K12845]
* 123768110: oligoribonuclease [K13288; EC 3.1.-.-]
* 123773743: nuclear RNA export factor 1 isoform X1 [K14284]
* Nxt1 (123774373): NTF2-related export protein 1/2 [K14285]
* emb (123762684): exportin-1 [K14290]
* 123748474: small nucleolar RNA U3 [K14483]
* 123754663: small nucleolar RNA U3 [K14483]
* 123754671: small nucleolar RNA U3 [K14483]
* 123754678: small nucleolar RNA U3 [K14483]
* 123754685: small nucleolar RNA U3 [K14483]
* 123754692: small nucleolar RNA U3 [K14483]
* 123754699: small nucleolar RNA U3 [K14483]
* 123754707: small nucleolar RNA U3 [K14483]
* 123754716: small nucleolar RNA U3 [K14483]
* 123754749: small nucleolar RNA U3 [K14483]
* 123754760: small nucleolar RNA U3 [K14483]
* 123761886: small nucleolar RNA U3 [K14483]
* 123761887: small nucleolar RNA U3 [K14483]
* 123769582: small nucleolar RNA U3 [K14483]
* 123774458: small nucleolar RNA U3 [K14483]
* 138360896: small nucleolar RNA U3 [K14483]
* 138360897: small nucleolar RNA U3 [K14483]
* 138360898: small nucleolar RNA U3 [K14483]
* 138360899: small nucleolar RNA U3 [K14483]
* 138362394: small nucleolar RNA U3 [K14483]
* 138363889: small nucleolar RNA U3 [K14483]
* 138363897: small nucleolar RNA U3 [K14483]
* 138363902: small nucleolar RNA U3 [K14483]
* 138363908: small nucleolar RNA U3 [K14483]
* 138363912: small nucleolar RNA U3 [K14483]
* 138363917: small nucleolar RNA U3 [K14483]
* 138363924: small nucleolar RNA U3 [K14483]
* 138363930: small nucleolar RNA U3 [K14483]
* 138363936: small nucleolar RNA U3 [K14483]
* 138363948: small nucleolar RNA U3 [K14483]
* 138363955: small nucleolar RNA U3 [K14483]
* 138363962: small nucleolar RNA U3 [K14483]
* 138364826: small nucleolar RNA U3 [K14483]
* 138364827: small nucleolar RNA U3 [K14483]
* 138364828: small nucleolar RNA U3 [K14483]
* 138364829: small nucleolar RNA U3 [K14483]
* 138364830: small nucleolar RNA U3 [K14483]
* 138364831: small nucleolar RNA U3 [K14483]
* 123757840: N-acetyltransferase 10 [K14521; EC 2.3.1.-]
* l(1)G0020 (123768214): N-acetyltransferase 10 [K14521; EC 2.3.1.-]
* 123774763: ribonucleases P/MRP protein subunit RPP38 [K14523; EC 3.1.26.5]
* Rpp25 (123758382): DNA/RNA-binding protein ALBA1 isoform X1 [K14525; EC 3.1.26.5]
* Rpp20 (123760591): ribonuclease P/MRP protein subunit RPP20 [K14527; EC 3.1.26.5]
* 123758814: ribonucleases P/MRP protein subunit RPP40 [K14530; EC 3.1.26.5]
* 123769153: ribosome assembly protein 1 [K14536; EC 3.6.5.-]
* Ns2 (123770720): nuclear GTP-binding protein [K14537]
* Ns1 (123755446): nuclear GTP-binding protein [K14538]
* Ns3 (123769966): large subunit GTPase 1 [K14539; EC 3.6.1.-]
* Mat89Ba (123745207): U3 small nucleolar RNA-associated protein 22 [K14544]
* 123769736: ribosomal RNA-processing protein 7 [K14545]
* 123745596: U3 small nucleolar RNA-associated protein 5 [K14546]
* l(3)72Dn (123771858): U3 small nucleolar RNA-associated protein 4 [K14548]
* 123752814: U3 small nucleolar RNA-associated protein 15 [K14549]
* l(2)k09022 (123759326): U3 small nucleolar RNA-associated protein 10 [K14550]
* l(2)05287 (123761075): NET1-associated nuclear protein 1 (U3 small nucleolar RNA-associated protein 17) [K14552]
* wcd (123753997): U3 small nucleolar RNA-associated protein 18 [K14553]
* 123773714: U3 small nucleolar RNA-associated protein 21 [K14554]
* 123766247: U3 small nucleolar RNA-associated protein 13 [K14555]
* 123754351: U3 small nucleolar RNA-associated protein 12 [K14556]
* 123746557: U3 small nucleolar RNA-associated protein 6 [K14557]
* 123768455: periodic tryptophan protein 2 [K14558]
* 123765085: U3 small nucleolar ribonucleoprotein protein MPP10-like [K14559]
* 123774636: U3 small nucleolar ribonucleoprotein protein IMP3 [K14560]
* 123769722: U3 small nucleolar ribonucleoprotein protein IMP4 [K14561]
* Fib (123766449): rRNA 2'-O-methyltransferase fibrillarin [K14563; EC 2.1.1.-]
* Nop56 (123750291): nucleolar protein 56 [K14564]
* nop5 (123766168): nucleolar protein 58 [K14565]
* Bka (123755012): U3 small nucleolar RNA-associated protein 24 [K14566]
* 123767646: U3 small nucleolar RNA-associated protein 14 [K14567]
* 123754957: rRNA small subunit pseudouridine methyltransferase Nep1 [K14568; EC 2.1.1.260]
* 123763261: ribosome biogenesis protein BMS1 [K14569]
* Rexo5 (123745299): RNA exonuclease [K14570; EC 3.1.-.-]
* 123768489: RNA exonuclease [K14570; EC 3.1.-.-]
* smid (123768488): ribosome biogenesis ATPase [K14571]
* 123775306: LOW QUALITY PROTEIN: midasin-like [K14572]
* Sbds (123770456): ribosome maturation protein SDO1 [K14574]
* Ak6 (123766479): adenylate kinase [K18532; EC 2.7.4.3]
